A KEGG organism pathway
Organism: Marinobacterium sp. LSUCC0821 (Prokaryotes > Bacteria > other Gammaproteobacteria > Marinobacterium)
Derived from the reference map by orthology, which does not show that the pathway is active here.
Only part of this genome's gene assignments is listed here.

Reaction sequence 1:
Step 1: L-Aspartate => 4-Phospho-L-aspartate. ATP + L-Aspartate <=> ADP + 4-Phospho-L-aspartate (R00480, EC 2.7.2.4). Catalysed by aspartate kinase: HH196_11325.
Step 2: 4-Phospho-L-aspartate => L-Aspartate 4-semialdehyde. L-Aspartate 4-semialdehyde + Orthophosphate + NADP+ <=> 4-Phospho-L-aspartate + NADPH + H+ (R02291, EC 1.2.1.11). Catalysed by aspartate-semialdehyde dehydrogenase: asd (HH196_04235).
Step 3: L-Aspartate 4-semialdehyde => (2S,4S)-4-Hydroxy-2,3,4,5-tetrahydrodipicolinate. L-Aspartate 4-semialdehyde + Pyruvate <=> (2S,4S)-4-Hydroxy-2,3,4,5-tetrahydrodipicolinate + H2O (R10147, EC 4.3.3.7). Catalysed by 4-hydroxy-tetrahydrodipicolinate synthase: HH196_05630.
Step 4: (2S,4S)-4-Hydroxy-2,3,4,5-tetrahydrodipicolinate => 2,3,4,5-Tetrahydrodipicolinate. 2,3,4,5-Tetrahydrodipicolinate + NAD+ + H2O <=> (2S,4S)-4-Hydroxy-2,3,4,5-tetrahydrodipicolinate + NADH + H+ (R04198, EC 1.17.1.8). Catalysed by 4-hydroxy-tetrahydrodipicolinate reductase: dapB (HH196_10445). Alternatively: 2,3,4,5-Tetrahydrodipicolinate + NADP+ + H2O <=> (2S,4S)-4-Hydroxy-2,3,4,5-tetrahydrodipicolinate + NADPH + H+ (R04199, EC 1.17.1.8). Catalysed by 4-hydroxy-tetrahydrodipicolinate reductase: dapB.
Step 5: 2,3,4,5-Tetrahydrodipicolinate => N-Succinyl-2-L-amino-6-oxoheptanedioate. Succinyl-CoA + 2,3,4,5-Tetrahydrodipicolinate + H2O <=> CoA + N-Succinyl-2-L-amino-6-oxoheptanedioate (R04365, EC 2.3.1.117). Catalysed by 2,3,4,5-tetrahydropyridine-2,6-dicarboxylate N-succinyltransferase: dapD (HH196_00425).
Step 6: N-Succinyl-2-L-amino-6-oxoheptanedioate <=> N-Succinyl-LL-2,6-diaminoheptanedioate. N-Succinyl-LL-2,6-diaminoheptanedioate + 2-Oxoglutarate <=> N-Succinyl-2-L-amino-6-oxoheptanedioate + L-Glutamate (R04475, EC 2.6.1.17). Catalysed by acetylornithine/N-succinyldiaminopimelate aminotransferase: HH196_01430; N-succinyldiaminopimelate aminotransferase: dapC (HH196_00435).
Step 7: N-Succinyl-LL-2,6-diaminoheptanedioate => LL-2,6-Diaminoheptanedioate. N-Succinyl-LL-2,6-diaminoheptanedioate + H2O <=> Succinate + LL-2,6-Diaminoheptanedioate (R02734, EC 3.5.1.18). Catalysed by succinyl-diaminopimelate desuccinylase: dapE (HH196_00420).
Step 8: LL-2,6-Diaminoheptanedioate <=> meso-2,6-Diaminoheptanedioate (R02735, EC 5.1.1.7). Catalysed by diaminopimelate epimerase: dapF (HH196_09560).
Step 9: meso-2,6-Diaminoheptanedioate => L-Lysine. meso-2,6-Diaminoheptanedioate <=> L-Lysine + CO2 (R00451, EC 4.1.1.20). Catalysed by diaminopimelate decarboxylase: lysA (HH196_09555).

Further reactions:
meso-2,6-Diaminoheptanedioate => UDP-N-acetylmuramoyl-L-alanyl-gamma-D-glutamyl-meso-2,6-diaminopimelate. ATP + UDP-N-acetylmuramoyl-L-alanyl-D-glutamate + meso-2,6-Diaminoheptanedioate <=> ADP + Orthophosphate + UDP-N-acetylmuramoyl-L-alanyl-gamma-D-glutamyl-meso-2,6-diaminopimelate (R02788, EC 6.3.2.13). Catalysed by UDP-N-acetylmuramoyl-L-alanyl-D-glutamate--2,6-diaminopimelate ligase: HH196_05835.
UDP-N-acetylmuramoyl-L-alanyl-gamma-D-glutamyl-meso-2,6-diaminopimelate => UDP-N-acetylmuramoyl-L-alanyl-D-glutamyl-6-carboxy-L-lysyl-D-alanyl-D-alanine. ATP + UDP-N-acetylmuramoyl-L-alanyl-gamma-D-glutamyl-meso-2,6-diaminopimelate + D-Alanyl-D-alanine <=> ADP + Orthophosphate + UDP-N-acetylmuramoyl-L-alanyl-D-glutamyl-6-carboxy-L-lysyl-D-alanyl-D-alanine (R04617, EC 6.3.2.10). Catalysed by UDP-N-acetylmuramoyl-tripeptide--D-alanyl-D-alanine ligase: murF (HH196_05830).
L-Homoserine <=> L-Aspartate 4-semialdehyde. L-Homoserine + NAD+ <=> L-Aspartate 4-semialdehyde + NADH + H+ (R01773, EC 1.1.1.3). Catalysed by homoserine dehydrogenase: HH196_10535.
L-Homoserine <=> L-Aspartate 4-semialdehyde. L-Homoserine + NADP+ <=> L-Aspartate 4-semialdehyde + NADPH + H+ (R01775, EC 1.1.1.3). Catalysed by homoserine dehydrogenase: HH196_10535.

Name of this pathway: Lysine biosynthesis - Marinobacterium sp. LSUCC0821
KEGG pathway marl00300
Class: Metabolism > Amino acid metabolism

Modules complete in this genome:
Lysine biosynthesis, succinyl-DAP pathway, aspartate => lysine (M00016)
